# Biosynthesis of various plant secondary metabolites - Rhodobacteraceae bacterium SC52
KEGG pathway faq00999
Organism: Rhodobacteraceae bacterium SC52 (Prokaryotes > Bacteria > Alphaproteobacteria > unclassified Paracoccaceae)
Genes are placed on KEGG's reference pathway by orthology. The organism may not use every step.
Only part of this genome's gene assignments is listed here.
Class: Metabolism > Biosynthesis of other secondary metabolites

## Reactions
L-Methionine => S-Adenosyl-L-methionine. Orthophosphate + Diphosphate + S-Adenosyl-L-methionine <=> ATP + L-Methionine + H2O (R00177, EC 2.5.1.6). Catalysed by S-adenosylmethionine synthetase: G5B39_07070.
cis-beta-D-Glucosyl-2-hydroxycinnamate => cis-2-Hydroxycinnamate. cis-beta-D-Glucosyl-2-hydroxycinnamate + H2O <=> cis-2-Hydroxycinnamate + D-Glucose (R04998, EC 3.2.1.21). Catalysed by beta-glucosidase: G5B39_09270.
3-Dehydroshikimate => 3,5-Dehydroshikimate. 3-Dehydroshikimate + NADP+ <=> 3,5-Dehydroshikimate + NADPH + H+ (R12885, EC 1.1.1.25). Catalysed by shikimate dehydrogenase: G5B39_02940.
